Oxidative phosphorylation in Sula dactylatra

Class: Energy metabolism. Proteins placed by automatic annotation (unreviewed entries).

Member: cytochrome-c oxidase (EC 7.1.1.9). Genes: COI (A1E2N4), COX1 (M9TL11)
  4 Fe(II)-[cytochrome c] + O2 + 8 H(+)(in) = 4 Fe(III)-[cytochrome c] + 2 H2O + 4 H(+)(out) [RHEA:11436]
Other members. Genes: Cox5a (SULDAC_R11093, A0A851A4S7), Cox7b (SULDAC_R07146, A0A851AB33), Cox4i1 (SULDAC_R08691, A0A851AB91), Cox6a1 (SULDAC_R12309, A0A851AE42), Cox7c (SULDAC_R10845, A0A851AS10)
